Photosystem I in Vibrio cholerae O1 biovar El Tor N16961

Genome GCF_000006745.1 (Gammaproteobacteria); 2 of 17 orthologous groups present.

- Ycf3, Photosystem I assembly protein Ycf3, contains TPR repeats (COG5713): VC_RS06640 (WP_000780778.1, 648 aa)
- Ycf37, Photosystem I assembly protein Ycf37, contains TPR repeats (COG5714): VC_RS14165 (WP_000096405.1, 646 aa)
Not found in this genome: PsaA (COG5701), PsaB (COG5702), PsaC (COG5703), PsaD (COG5704), PsaE (COG5705), PsaF (COG5706), PsaI (COG5707), PsaJ (COG5708), PsaK (COG5709), PsaL (COG5710), PsaM (COG5711), Ycf4 (COG5712), Ycf33 (COG5715), LHCA5 (COG5743), PsaX (COG5745)
